Pathway: Sulfur metabolism - Methanococcoides mangrovi FTZ1
KEGG pathway mmap00920
Organism: Methanococcoides mangrovi FTZ1
Derived from the reference map by orthology, which does not show that the pathway is active here.
Only part of this genome's gene assignments is listed here.
Class: Metabolism > Energy metabolism

[Reactions]
  Sulfate <=> Adenylyl sulfate. ATP + Sulfate <=> Diphosphate + Adenylyl sulfate (R00529, EC 2.7.7.4). Catalysed by sulfate adenylyltransferase subunit 2: cysD (ACR3I3_11815).
